# Mucin type O-glycan biosynthesis - Bos indicus (zebu cattle)
KEGG pathway biu00512
Organism: Bos indicus (zebu cattle) (Eukaryotes > Animals > Mammals > Artiodactyla)
Derived from the reference map by orthology, which does not show that the pathway is active here.
Class: Metabolism > Glycan biosynthesis and metabolism

O-glycan biosynthesis, mucin type core (module M00056, complete in this genome):
(1) [Protein]-L-serine + UDP-N-acetyl-D-galactosamine => Tn antigen. UDP-N-acetyl-D-galactosamine + [Protein]-L-serine <=> UDP + Tn antigen (R05907, EC 2.4.1.41). Catalysed by polypeptide N-acetylgalactosaminyltransferase: GALNT2 (109553600), GALNT11 (109557812), GALNT8 (109558608), GALNT4 (109558964), GALNT6 (109559086), GALNT10 (109561105), GALNT15 (109561822), GALNTL6 (109562763), GALNT7 (109562764), GALNT16 (109565285), GALNT14 (109566254), GALNT3 (109566946), GALNT5 (109567516), GALNT18 (109569786), GALNT9 (109571002), GALNT13 (109576540), GALNT1 (109577895), GALNT17 (109578805).
(2) Tn antigen => Thomsen-Friedenreich antigen. UDP-D-galactose + Tn antigen <=> UDP + Thomsen-Friedenreich antigen (R05908, EC 2.4.1.122). Catalysed by glycoprotein-N-acetylgalactosamine 3-beta-galactosyltransferase: C1GALT1 (109558238); C1GALT1-specific chaperone 1: C1GALT1C1 (109555431).
(3) Thomsen-Friedenreich antigen => (Gal)1 (GalNAc)1 (GlcNAc)1 (Ser/Thr)1. UDP-N-acetyl-D-glucosamine + Thomsen-Friedenreich antigen <=> UDP + G00025 (R05912, EC 2.4.1.102). Catalysed by beta-1,3-galactosyl-O-glycosyl-glycoprotein beta-1,6-N-acetylglucosaminyltransferase: GCNT1 (109562970); N-acetylglucosaminyltransferase 3, mucin type: GCNT3 (109565079); beta-1,6-N-acetylglucosaminyltransferase 4: GCNT4 (109564638).
(4) From the product of step 1: Tn antigen => (GalNAc)1 (GlcNAc)1 (Ser/Thr)1. UDP-N-acetyl-D-glucosamine + Tn antigen <=> UDP + G00028 (R05909, EC 2.4.1.147). Catalysed by acetylgalactosaminyl-O-glycosyl-glycoprotein beta-1,3-N-acetylglucosaminyltransferase: B3GNT6 (109569036), 109569038.
(5) (GalNAc)1 (GlcNAc)1 (Ser/Thr)1 => (GalNAc)1 (GlcNAc)2 (Ser/Thr)1. UDP-N-acetyl-D-glucosamine + G00028 <=> UDP + G00029 (R05915, EC 2.4.1.148). Catalysed by N-acetylglucosaminyltransferase 3, mucin type: GCNT3.
(6) From the product of step 1: Tn antigen => (GalNAc)1 (GlcNAc)1 (Ser/Thr)1. UDP-N-acetyl-D-glucosamine + Tn antigen <=> UDP + G00031 (R05910, EC 2.4.1.102). Catalysed by beta-1,3-galactosyl-O-glycosyl-glycoprotein beta-1,6-N-acetylglucosaminyltransferase: GCNT1.

Further reactions:
  Tn antigen => Sialyl-Tn antigen. CMP-N-acetylneuraminate + Tn antigen <=> CMP + Sialyl-Tn antigen (R05911, EC 2.4.3.3). Catalysed by alpha-N-acetylgalactosaminide alpha-2,6-sialyltransferase (sialyltransferase 7A): ST6GALNAC1 (109573345).
  Thomsen-Friedenreich antigen => Sialyl T antigen. CMP-N-acetylneuraminate + Thomsen-Friedenreich antigen <=> CMP + Sialyl T antigen (R05913, EC 2.4.3.4). Catalysed by beta-galactoside alpha-2,3-sialyltransferase (sialyltransferase 4A): ST3GAL1 (109568527); beta-galactoside alpha-2,3-sialyltransferase (sialyltransferase 4B): ST3GAL2 (109572479).
  Sialyl T antigen => (Gal)1 (GalNAc)1 (Neu5Ac)2 (Ser/Thr)1. CMP-N-acetylneuraminate + Sialyl T antigen <=> CMP + G00027 (R05914, EC 2.4.3.3, 2.4.3.7). Catalysed by N-acetylgalactosaminide alpha-2,6-sialyltransferase (sialyltransferase 7C): ST6GALNAC3 (109556154); alpha-N-acetylgalactosaminide alpha-2,6-sialyltransferase (sialyltransferase 7A): ST6GALNAC1; alpha-N-acetylgalactosaminide alpha-2,6-sialyltransferase (sialyltransferase 7B): ST6GALNAC2 (109573998).
  Thomsen-Friedenreich antigen => (Gal)1 (GalNAc)1 (Neu5Ac)1 (Ser/Thr)1. CMP-N-acetylneuraminate + Thomsen-Friedenreich antigen <=> CMP + G10794 (R12704, EC 2.4.3.3). Catalysed by alpha-N-acetylgalactosaminide alpha-2,6-sialyltransferase (sialyltransferase 7A): ST6GALNAC1; alpha-N-acetylgalactosaminide alpha-2,6-sialyltransferase (sialyltransferase 7B): ST6GALNAC2.
  Thomsen-Friedenreich antigen => (Gal)1 (GalNAc)1 (GlcNAc)1 (Ser/Thr)1. UDP-N-acetyl-D-glucosamine + Thomsen-Friedenreich antigen <=> UDP + G13153 (R12705). Catalysed by beta-1,3-N-acetylglucosaminyltransferase 3: B3GNT3 (109560822).
  (GalNAc)1 (GlcNAc)1 (Ser/Thr)1 => (Gal)1 (GalNAc)1 (GlcNAc)1 (Ser/Thr)1. UDP-D-galactose + G00031 <=> UDP + G00032 (R07628, EC 2.4.1.-). Catalysed by beta-1,4-galactosyltransferase 5: B4GALT5 (109567725).

Modules complete in this genome:
  O-glycan biosynthesis, mucin type core (M00056)
